RNA polymerase - Macrococcoides canis
KEGG pathway mcak03020
Organism: Macrococcoides canis (Prokaryotes > Bacteria > Bacilli > Macrococcoides)
Genes are placed on KEGG's reference pathway by orthology. The organism may not use every step.
Class: Genetic Information Processing > Transcription

## Genes
rpoB (MCCS_24170): DNA-directed RNA polymerase subunit beta [K03043; EC 2.7.7.6]
rpoC (MCCS_24160): DNA-directed RNA polymerase subunit beta' [K03046; EC 2.7.7.6]
rpoA (MCCS_03470): DNA-directed RNA polymerase subunit alpha [K03040; EC 2.7.7.6]
rpoZ (MCCS_10230): DNA-directed RNA polymerase subunit omega [K03060; EC 2.7.7.6]
rpoE_2 (MCCS_22980): putative DNA-directed RNA polymerase subunit delta [K03048]
